Organism: Citrus clementina
Source: MapMan bin assignment (PLAZA 5.0)

Genes assigned to this bin (1):
- LOC18037894 (pentatricopeptide repeat-containing protein At3g22150, chloroplastic)

MapMan bin: RNA processing > organelle machinery > RNA modification > C-to-U RNA editing > PPR-type RNA editing factor activities > RNA editing factor (AEF1)
Identifier: 16.11.3.3.4.43
Parent bin: RNA processing > organelle machinery > RNA modification > C-to-U RNA editing > PPR-type RNA editing factor activities
